S-adenosyl-L-methionine biosynthesis in Legionella parisiensis

Class: Amino-acid biosynthesis. Proteins placed by automatic annotation (unreviewed entries).

Sub-pathway: S-adenosyl-L-methionine from L-methionine
Step 1 of 1: methionine adenosyltransferase (EC 2.5.1.6). Genes: metK (lpari_01195, A0A1E5JTG5)
  L-methionine + ATP + H2O = S-adenosyl-L-methionine + phosphate + diphosphate [RHEA:21080]
